Organism: Asparagus officinalis

Inferred computationally, by protein orthology, from the curated rice pathway; names of forms and residue numbers follow that pathway's proteins.

Steps:

(1) ribose-phosphate diphosphokinase
ATP + R5P => AMP + PRPP
Takes place in: cytosol
Enzyme or catalyst: ribose phosphate diphosphokinase, ribose phosphate diphosphokinase activity (EC 2.7.6.1)
Where:
  R5P = D-ribofuranose 5-phosphate(2-)
  PRPP = 5-O-phosphonato-alpha-D-ribofuranosyl diphosphate(5-)
  ribose phosphate diphosphokinase = any of A4U43_C06F5730, LOC109837464, Homologues of phosphoribosyl transferase (LOC_OS02G48390.1)
  Homologues of phosphoribosyl transferase (LOC_OS02G48390.1) = any of A4U43_C07F19710, LOC109850984

Genes (4): A4U43_C06F5730, A4U43_C07F19710, LOC109837464, LOC109850984

These steps make up the pathway: PRPP biosynthesis I
Plant Reactome R-AOF-1119278

Part of: Nucleotide metabolism